# Vitamin B6 metabolism - Anaerobutyricum hallii
KEGG pathway ehl00750
Organism: Anaerobutyricum hallii (Prokaryotes > Bacteria > Clostridia > Anaerobutyricum)
Derived from the reference map by orthology, which does not show that the pathway is active here.
Class: Metabolism > Metabolism of cofactors and vitamins

Reactions:
- 2-Oxo-3-hydroxy-4-phosphobutanoate <=> O-Phospho-4-hydroxy-L-threonine. O-Phospho-4-hydroxy-L-threonine + 2-Oxoglutarate <=> 2-Oxo-3-hydroxy-4-phosphobutanoate + L-Glutamate (R05085, EC 2.6.1.52). Catalysed by phosphoserine aminotransferase: EHLA_0148.
- D-Ribose 5-phosphate + D-Glyceraldehyde 3-phosphate + L-Glutamine => Pyridoxal phosphate. D-Ribose 5-phosphate + D-Glyceraldehyde 3-phosphate + L-Glutamine <=> Pyridoxal phosphate + L-Glutamate + 3 H2O + Orthophosphate (R10089, EC 4.3.3.6). Catalysed by pyridoxal 5'-phosphate synthase pdxS subunit: EHLA_0551; pyridoxal 5'-phosphate synthase pdxT subunit: EHLA_0552.
- O-Phospho-4-hydroxy-L-threonine => 4-Hydroxy-L-threonine. O-Phospho-4-hydroxy-L-threonine + H2O <=> 4-Hydroxy-L-threonine + Orthophosphate (R05086, EC 4.2.3.1). Catalysed by threonine synthase: EHLA_2432.
- Pyridoxal => Pyridoxal phosphate. ATP + Pyridoxal <=> ADP + Pyridoxal phosphate (R00174, EC 2.7.1.35). Catalysed by pyridoxine kinase: EHLA_0805.
- Pyridoxine => Pyridoxine phosphate. ATP + Pyridoxine <=> ADP + Pyridoxine phosphate (R01909, EC 2.7.1.35). Catalysed by pyridoxine kinase: EHLA_0805.
- Pyridoxamine => Pyridoxamine phosphate. ATP + Pyridoxamine <=> ADP + Pyridoxamine phosphate (R02493, EC 2.7.1.35). Catalysed by pyridoxine kinase: EHLA_0805.

Modules complete in this genome:
- Pyridoxal phosphate biosynthesis, R5P + glyceraldehyde-3P + glutamine => pyridoxal-P (M00916)
